Fatty Acid Metabolism in Nocardia arizonensis W9405
Subsystem of EMBL GEMs Nocardia arizonensis W9405, a genome-scale metabolic model of Nocardia arizonensis W9405. It holds 12 reactions and 8 genes.
The model file names no subsystems; reactions are grouped by the subsystem or pathway that their identifiers have in BiGG, VMH, KEGG or MetaCyc, so a group may be only a fragment of its pathway.

reaction | equation | compartment | EC | gene rule | PMID
DESAT16: Palmitoyl CoA desaturase  n C160CoA   n C161CoA | H+ + NADPH + O2 + Palmitoyl-CoA (n-C16:0CoA) -> 2 H2O + Hexadecenoyl-CoA (n-C16:1CoA) + NADP+ | cytosol | 1.14.19.1 | WP_054815091.1 | -
DESAT18: Stearoyl CoA desaturase  n C180CoA   n C181CoA | H+ + NADPH + O2 + Stearoyl-CoA (n-C18:0CoA) -> 2 H2O + NADP+ + Octadecenoyl-CoA (n-C18:1CoA) | cytosol | 1.14.19.1 | WP_054813845.1 or WP_054816513.1 | -
FAO10 | ATP + 9 CoA + 7 FAD + 8 H2O + 8 NAD+ + Octadecenoate (n-C18:1) -> 9 Acetyl-CoA + AMP + 7 FADH2 + 8 H+ + 8 NADH + Diphosphate | cytosol | - | WP_054811131.1 and WP_054815538.1 and WP_054816865.1 and WP_054816931.1 | -
FAO11 | ATP + 8 CoA + 6 FAD + 7 H2O + Hexadecenoate (n-C16:1) + 7 NAD+ -> 8 Acetyl-CoA + AMP + 6 FADH2 + 7 H+ + 7 NADH + Diphosphate | cytosol | - | WP_054811131.1 and WP_054815538.1 and WP_054816865.1 and WP_054816931.1 | -
FAS140: Fatty acid synthase  n C140 | Dodecanoate (n-C12:0) + 3 H+ + Malonyl-CoA + 2 NADPH -> CO2 + CoA + H2O + 2 NADP+ + Tetradecanoate (n-C14:0) | cytosol | 2.3.1.85 | WP_054812316.1 | -
FAO1: Fatty acid oxidation (tetradecanoate) | ATP + 7 CoA + 6 FAD + 6 H2O + 6 NAD+ + Tetradecanoate (n-C14:0) -> 7 Acetyl-CoA + AMP + 6 FADH2 + 6 H+ + 6 NADH + Diphosphate | cytosol | - | WP_054811131.1 and WP_054815538.1 and WP_054816865.1 and WP_054816931.1 | -
PLCD | H2O + Phosphatidyl 1D myo inositol -> 1,2-Diacyl-sn-glycerol (dihexadecanoyl, n-C16:0) + H+ + 1D-myo-Inositol 1-phosphate | cytosol | - | - | -
PLIPA1E160 | H2O + Phosphatidylethanolamine (dihexadecanoyl, n-C16:0) -> 2-Acyl-sn-glycero-3-phosphoethanolamine (n-C16:0) + H+ + Hexadecanoate (n-C16:0) | cytosol | 3.1.1.32 | - | -
FAO2: Fatty acid oxidation (n-C16:0) | ATP + 8 CoA + 7 FAD + 7 H2O + Hexadecanoate (n-C16:0) + 7 NAD+ -> 8 Acetyl-CoA + AMP + 7 FADH2 + 7 H+ + 7 NADH + Diphosphate | cytosol | - | WP_054811131.1 and WP_054815538.1 and WP_054816865.1 and WP_054816931.1 | -
PLIPA1E180 | H2O + Phosphatidylethanolamine (dioctadecanoyl, n-C18:0) -> 2-Acyl-sn-glycero-3-phosphoethanolamine (n-C18:0) + H+ + Octadecanoate (n-C18:0) | cytosol | 3.1.1.32 | - | -
FAO3: Fatty acid oxidation (octadecanoate) | ATP + 9 CoA + 8 FAD + 8 H2O + 8 NAD+ + Octadecanoate (n-C18:0) -> 9 Acetyl-CoA + AMP + 8 FADH2 + 8 H+ + 8 NADH + Diphosphate | cytosol | - | WP_054811131.1 and WP_054815538.1 and WP_054816865.1 and WP_054816931.1 | -
FAS200 | 3 H+ + Malonyl-CoA + 2 NADPH + Octadecanoate (n-C18:0) -> CO2 + CoA + H2O + 2 NADP+ + Arachidic acid | cytosol | - | - | -

Genes: WP_054815091.1, WP_054813845.1, WP_054816513.1, WP_054811131.1, WP_054815538.1, WP_054816865.1, WP_054816931.1, WP_054812316.1